A KEGG organism pathway
Organism: Gleimia hominis (Prokaryotes > Bacteria > Actinomycetota > Gleimia)
Projected from a reference pathway through KEGG orthologs, so not all of it need apply to this organism.

[Reactions]
  Acetyl-CoA => Malonyl-CoA. ATP + Acetyl-CoA + HCO3- <=> ADP + Orthophosphate + Malonyl-CoA (R00742, EC 6.4.1.2). Catalysed by acetyl-CoA/propionyl-CoA/long-chain acyl-CoA carboxylase, biotin carboxylase, biotin carboxyl carrier protein: CJ187_008940.
  Malonyl-CoA + Acyl-carrier protein => Malonyl-[acyl-carrier protein]. Malonyl-CoA + Acyl-carrier protein <=> CoA + Malonyl-[acyl-carrier protein] (R01626, EC 2.3.1.-). Catalysed by fatty acid synthase, bacteria type: CJ187_008950.
  Very-long-chain acyl-CoA => Very-long-chain alpha-carboxyacyl-CoA. ATP + Very-long-chain acyl-CoA + HCO3- <=> ADP + Orthophosphate + Very-long-chain alpha-carboxyacyl-CoA (R13256, EC 6.4.1.-). Catalysed by acetyl-CoA/propionyl-CoA/long-chain acyl-CoA carboxylase, biotin carboxylase, biotin carboxyl carrier protein: CJ187_008940.
  Apo-[acyl-carrier protein] => Acyl-carrier protein. CoA + Apo-[acyl-carrier protein] <=> Adenosine 3',5'-bisphosphate + Acyl-carrier protein (R01625, EC 2.7.8.7). Catalysed by holo-[acyl-carrier protein] synthase: CJ187_008955.

The pathway described above: Mycolic acid biosynthesis - Gleimia hominis
KEGG pathway ghm00074
Class: Metabolism > Lipid metabolism
